676741098 targets
Sisymbrium irio, PlantRegMap

Method: promoter motif matches that lie in conserved elements or pass the FunTFBS conservation filter

Targets with a functional binding site (FunTFBS) (4):
676713424, 676749482, 676751998, 676784128

Targets with a motif in a conserved element (62):
676718314, 676707858, 676753364, 676783640, 676713550, 676719368, 676730456, 676727916, 676741028, 676757380, 676739440, 676708656, 676787964, 676722174, 676786778, 676752240, 676762202, 676747616, 676740406, 676792818, 676710834, 676724598, 676782914, 676733670, 676760544,
676787858, 676770216, 676764380, 676734328, 676724690, 676753440, 676735842, 676789058, 676734640, 676757952, 676793068, 676743988, 676710636, 676758348, 676741024, 676708770, 676712678, 676745776, 676746608, 676749144, 676742660, 676755222, 676753922, 676751972, 676724786,
676754984, 676749902, 676722098, 676753442, 676781992, 676790998, 676721756, 676740544, 676747810, 676709710, 676743970, 676769098
